Phenylalanine, tyrosine and tryptophan biosynthesis - Sphaerochaeta globosa
KEGG pathway sbu00400
Organism: Sphaerochaeta globosa (Prokaryotes > Bacteria > Spirochaetota > Sphaerochaeta)
The steps and any description are KEGG's general ones. This genome's genes are matched to them by orthology.
Class: Metabolism > Amino acid metabolism

## Shikimate pathway, phosphoenolpyruvate + erythrose-4P => chorismate (module M00022, complete in this genome)
1. Phosphoenolpyruvate + D-Erythrose 4-phosphate => 2-Dehydro-3-deoxy-D-arabino-heptonate 7-phosphate. Phosphoenolpyruvate + D-Erythrose 4-phosphate + H2O <=> 2-Dehydro-3-deoxy-D-arabino-heptonate 7-phosphate + Orthophosphate (R01826, EC 2.5.1.54). Catalysed by 3-deoxy-7-phosphoheptulonate synthase: SpiBuddy_1752; 3-deoxy-7-phosphoheptulonate synthase: SpiBuddy_0037.
2. 2-Dehydro-3-deoxy-D-arabino-heptonate 7-phosphate => 3-Dehydroquinate. 2-Dehydro-3-deoxy-D-arabino-heptonate 7-phosphate <=> 3-Dehydroquinate + Orthophosphate (R03083, EC 4.2.3.4). Catalysed by 3-dehydroquinate synthase: SpiBuddy_1328.
3. 3-Dehydroquinate <=> 3-Dehydroshikimate. 3-Dehydroquinate <=> 3-Dehydroshikimate + H2O (R03084, EC 4.2.1.10). Catalysed by 3-dehydroquinate dehydratase / shikimate dehydrogenase: SpiBuddy_1224.
4. 3-Dehydroshikimate <=> Shikimate. Shikimate + NADP+ <=> 3-Dehydroshikimate + NADPH + H+ (R02413, EC 1.1.1.25). Catalysed by 3-dehydroquinate dehydratase / shikimate dehydrogenase: SpiBuddy_1224.
5. Shikimate => Shikimate 3-phosphate. ATP + Shikimate <=> ADP + Shikimate 3-phosphate (R02412, EC 2.7.1.71). Catalysed by shikimate kinase: SpiBuddy_1228.
6. Shikimate 3-phosphate <=> 5-O-(1-Carboxyvinyl)-3-phosphoshikimate. Phosphoenolpyruvate + Shikimate 3-phosphate <=> Orthophosphate + 5-O-(1-Carboxyvinyl)-3-phosphoshikimate (R03460, EC 2.5.1.19). Catalysed by 3-phosphoshikimate 1-carboxyvinyltransferase: SpiBuddy_1359.
7. 5-O-(1-Carboxyvinyl)-3-phosphoshikimate => Chorismate. 5-O-(1-Carboxyvinyl)-3-phosphoshikimate <=> Chorismate + Orthophosphate (R01714, EC 4.2.3.5). Catalysed by chorismate synthase: SpiBuddy_1227.

## Further reactions
- Indoleglycerol phosphate <=> L-Tryptophan. L-Serine + Indoleglycerol phosphate <=> L-Tryptophan + D-Glyceraldehyde 3-phosphate + H2O (R02722, EC 4.2.1.20). Catalysed by tryptophan synthase beta chain: SpiBuddy_2178.
- Chorismate <=> Prephenate (R01715, EC 5.4.99.5). Catalysed by chorismate mutase: SpiBuddy_1355.
- Phenylpyruvate <=> L-Phenylalanine. L-Phenylalanine + 2-Oxoglutarate <=> Phenylpyruvate + L-Glutamate (R00694, EC 2.6.1.1, 2.6.1.9). Catalysed by aspartate aminotransferase: SpiBuddy_2026; histidinol-phosphate aminotransferase: SpiBuddy_0666.
- 3-(4-Hydroxyphenyl)pyruvate <=> L-Tyrosine. L-Tyrosine + 2-Oxoglutarate <=> 3-(4-Hydroxyphenyl)pyruvate + L-Glutamate (R00734, EC 2.6.1.1, 2.6.1.9). Catalysed by aspartate aminotransferase: SpiBuddy_2026; histidinol-phosphate aminotransferase: SpiBuddy_0666.
- Indoleglycerol phosphate <=> Indole. Indoleglycerol phosphate <=> Indole + D-Glyceraldehyde 3-phosphate (R02340, EC 4.2.1.20). Catalysed by tryptophan synthase beta chain: SpiBuddy_2178.
- Indole => L-Tryptophan. L-Serine + Indole <=> L-Tryptophan + H2O (R00674, EC 4.2.1.20). Catalysed by tryptophan synthase beta chain: SpiBuddy_2178.

## Modules complete in this genome
- Shikimate pathway, phosphoenolpyruvate + erythrose-4P => chorismate (M00022)
